cis-vaccenate biosynthesis in Saccharina latissima
Subsystem of 16bestgem Saccharina latissima FEMALE, a genome-scale metabolic model of Saccharina latissima. It holds 5 reactions and 17 genes.

1. (Z)-hexadec-11-enoyl-[acyl-carrier protein]:malonyl-[acyl-carrier protein] C-acyltransferase (decarboxylating)
   a palmitoleoyl-[acp] + a malonyl-[acp] + H+ -> an (11Z)-3-oxooctadec-11-enoyl-[acp] + CO2 + a soluble [acyl-carrier protein]  (cytosol)
   Genes: (S_latissima_F_contig1017_160_1) or (S_latissima_F_contig277_8612_1) or (S_latissima_F_contig379_10767_1) or (S_latissima_F_contig379_10767_1 and S_latissima_F_contig1017_160_1) or (S_latissima_F_contig1307_2328_1)

2. 3-oxo-cis-vaccenoyl-[acyl-carrier protein] reductase
   an (11Z)-3-oxooctadec-11-enoyl-[acp] + NADPH + H+ -> a (3R,11Z)-3-hydroxyoctadec-11-enoyl-[acp] + NADP+  (cytosol)
   Genes: (S_latissima_F_contig645_14236_1) or (S_latissima_F_contig1167_1317_1) or (S_latissima_F_contig425_11529_1) or (S_latissima_F_contig404_11205_1) or (S_latissima_F_contig303_9333_1) or (S_latissima_F_contig1454_3317_1)

3. 3-hydroxy-cis-vaccenoyl-[acyl-carrier protein] dehydratase
   a (3R,11Z)-3-hydroxyoctadec-11-enoyl-[acp] -> a (2E,11Z)-octadeca-2,11-dienoyl-[acp] + H2O  (cytosol)
   Genes: S_latissima_F_contig394_11017_1

4. enoyl-[acyl-carrier-protein] reductase
   a (2E,11Z)-octadeca-2,11-dienoyl-[acp] + NADH + H+ -> a cis-vaccenoyl-[acp] + NAD+  (cytosol)
   Genes: (S_latissima_F_contig3279_9883_1) or (S_latissima_F_contig2326_7237_1) or (S_latissima_F_contig2356_7363_1)

5. RXN-9555
   a cis-vaccenoyl-[acp] + H2O -> cis-vaccenate + a soluble [acyl-carrier protein] + H+  (cytosol)
   Genes: (S_latissima_F_contig211_6427_1 and S_latissima_F_contig6_13760_1) or (S_latissima_F_contig45_11930_1) or (S_latissima_F_contig211_6427_1) or (S_latissima_F_contig6_13760_1)

Genes: S_latissima_F_contig1017_160_1, S_latissima_F_contig277_8612_1, S_latissima_F_contig379_10767_1, S_latissima_F_contig1307_2328_1, S_latissima_F_contig211_6427_1, S_latissima_F_contig6_13760_1, S_latissima_F_contig45_11930_1, S_latissima_F_contig645_14236_1, S_latissima_F_contig1167_1317_1, S_latissima_F_contig425_11529_1, S_latissima_F_contig404_11205_1, S_latissima_F_contig303_9333_1, S_latissima_F_contig1454_3317_1, S_latissima_F_contig394_11017_1, S_latissima_F_contig3279_9883_1, S_latissima_F_contig2326_7237_1, S_latissima_F_contig2356_7363_1